Fatty acids biosynthesis in Hafnia alvei FB1

Genome GCF_000597785.2 (Gammaproteobacteria); 15 of 15 orthologous groups present.

- AccA, Acetyl-CoA carboxylase alpha subunit (COG0825; EC 6.4.1.2): AT03_RS17390 (WP_025800211.1, 319 aa)
  hydrogencarbonate + acetyl-CoA + ATP = malonyl-CoA + ADP + phosphate + H(+)
- AccB, Biotin carboxyl carrier protein (COG0511): AT03_RS19750 (WP_025798452.1, 153 aa)
- AccC, Biotin carboxylase (COG0439; EC 6.3.4.14): AT03_RS19755 (WP_025798454.1, 449 aa)
  N(6)-biotinyl-L-lysyl-[protein] + hydrogencarbonate + ATP = N(6)-carboxybiotinyl-L-lysyl-[protein] + ADP + phosphate + H(+)
- AccD, Acetyl-CoA carboxylase beta subunit (COG0777; EC 6.4.1.2): AT03_RS07070 (WP_025800741.1, 288 aa), AT03_RS14915 (WP_025797818.1, 302 aa)
  hydrogencarbonate + acetyl-CoA + ATP = malonyl-CoA + ADP + phosphate + H(+)
- FabD, Malonyl CoA-acyl carrier protein transacylase (COG0331; EC 2.3.1.39): AT03_RS07090 (WP_025800745.1, 310 aa), AT03_RS12960 (WP_025797187.1, 309 aa)
  holo-[ACP] + malonyl-CoA = malonyl-[ACP] + CoA
- FabH, 3-oxoacyl-[acyl-carrier-protein] synthase III (COG0332; EC 2.3.1.41;EC 2.3.1.180): AT03_RS12965 (WP_025797189.1, 316 aa)
  a fatty acyl-[ACP] + malonyl-[ACP] + H(+) = a 3-oxoacyl-[ACP] + holo-[ACP] + CO2; malonyl-[ACP] + acetyl-CoA + H(+) = 3-oxobutanoyl-[ACP] + CO2 + CoA
- FabG, 3-oxoacyl-[acyl-carrier-protein] reductase (COG1028; EC 1.1.1.100): AT03_RS06435 (WP_025800632.1, 245 aa), AT03_RS07855 (WP_025800884.1, 261 aa), AT03_RS10930 (WP_025801334.1, 240 aa), AT03_RS12010 (WP_025796842.1, 253 aa), AT03_RS12050 (WP_038502256.1, 252 aa), AT03_RS12215 (WP_025796923.1, 253 aa), AT03_RS12955 (WP_025797185.1, 244 aa), AT03_RS15600 (WP_025797562.1, 252 aa), AT03_RS19845 (WP_025798488.1, 257 aa), AT03_RS21355 (WP_025799584.1, 253 aa)
  a (3R)-hydroxyacyl-[ACP] + NADP(+) = a 3-oxoacyl-[ACP] + NADPH + H(+)
- FabA, 3-hydroxymyristoyl/3-hydroxydecanoyl-[acyl carrier protein] dehydratase (COG0764; EC 4.2.1.59): AT03_RS08505 (WP_025801007.1, 172 aa), AT03_RS17415 (WP_025800216.1, 151 aa)
  a (3R)-hydroxyacyl-[ACP] = a (2E)-enoyl-[ACP] + H2O
- FabI, Enoyl-[acyl-carrier-protein] reductase (COG0623; EC 1.3.1.9): AT03_RS10285 (WP_025801211.1, 262 aa)
  a 2,3-saturated acyl-[ACP] + NAD(+) = a (2E)-enoyl-[ACP] + NADH + H(+)
- FabB, 3-oxoacyl-[acyl-carrier-protein] synthase (COG0304; EC 2.3.1.41): AT03_RS06420 (WP_025800630.1, 417 aa), AT03_RS12945 (WP_025797183.1, 413 aa), AT03_RS14990 (WP_025797786.1, 404 aa)
  a fatty acyl-[ACP] + malonyl-[ACP] + H(+) = a 3-oxoacyl-[ACP] + holo-[ACP] + CO2
- PaaJ, Acetyl-CoA acetyltransferase (COG0183; EC 2.3.1.9): AT03_RS02110 (WP_025802247.1, 387 aa), AT03_RS05990 (WP_025800546.1, 401 aa), AT03_RS15070 (WP_038502374.1, 442 aa)
  2 acetyl-CoA = acetoacetyl-CoA + CoA
- FadB, 3-hydroxyacyl-CoA dehydrogenase (COG1250; EC 1.1.1.35): AT03_RS02115 (WP_025802249.1, 734 aa), AT03_RS06000 (WP_025800548.1, 514 aa), AT03_RS15065 (WP_025797757.1, 715 aa)
  a (3S)-3-hydroxyacyl-CoA + NAD(+) = a 3-oxoacyl-CoA + NADH + H(+)
- CaiD, Enoyl-CoA hydratase/carnithine racemase (COG1024; EC 4.2.1.17;EC 4.2.1.149): AT03_RS02115 (WP_025802249.1, 734 aa), AT03_RS06005 (WP_025800549.1, 266 aa), AT03_RS06010 (WP_025800550.1, 257 aa), AT03_RS15065 (WP_025797757.1, 715 aa), AT03_RS19285 (WP_025798280.1, 260 aa)
  (1) a 4-saturated-(3S)-3-hydroxyacyl-CoA = a (3E)-enoyl-CoA + H2O. (2) a (3S)-3-hydroxyacyl-CoA = a (2E)-enoyl-CoA + H2O; (R)-carnitinyl-CoA = crotonobetainyl-CoA + H2O
- CaiA, Acyl-CoA dehydrogenase (COG1960; EC 1.3.99.-): AT03_RS03235 (WP_025798774.1, 544 aa), AT03_RS11065 (WP_025801349.1, 401 aa), AT03_RS11070 (WP_025801350.1, 411 aa), AT03_RS17250 (WP_025800183.1, 830 aa), AT03_RS19300 (WP_025798286.1, 380 aa)
- AcpP, Acyl carrier protein (COG0236): AT03_RS12950 (WP_004092933.1, 78 aa), AT03_RS13775 (WP_025802350.1, 86 aa)
